Entner-Doudoroff pathway in Luteimonas viscosa

Class: Carbohydrate metabolism. Proteins placed by automatic annotation (unreviewed entries).

Member: phosphogluconate dehydratase (EC 4.2.1.12). Genes: edd (FZO89_15700, A0A5D4XHH8)
  6-phospho-D-gluconate = 2-dehydro-3-deoxy-6-phospho-D-gluconate + H2O [RHEA:17277]
